# Starch and sucrose metabolism - Cylindrospermopsis curvispora
KEGG pathway ccur00500
Organism: Cylindrospermopsis curvispora (Prokaryotes > Bacteria > Cyanobacteriota > Raphidiopsis)
Derived from the reference map by orthology, which does not show that the pathway is active here.
Class: Metabolism > Carbohydrate metabolism

[Glycogen biosynthesis, glucose-1P => glycogen/starch (module M00854, complete in this genome)]
1) D-Glucose 1-phosphate => UDP-glucose. Reaction R00289. No gene is listed for this step.
2) UDP-glucose => Amylose. Reaction R00292. No gene is listed for this step.
3) From the substrate of step 1: D-Glucose 1-phosphate => ADP-glucose. ATP + D-Glucose 1-phosphate <=> Diphosphate + ADP-glucose (R00948, EC 2.7.7.27). Catalysed by glucose-1-phosphate adenylyltransferase: IAR63_03070.
4) ADP-glucose => Amylose. ADP-glucose + Amylose <=> ADP + Amylose (R02421, EC 2.4.1.21). Catalysed by starch synthase: glgA (IAR63_12970), glgA (IAR63_15800).
5) Amylose <=> Starch (R02110, EC 2.4.1.18). Catalysed by 1,4-alpha-glucan branching enzyme: glgB (IAR63_13455); 1,4-alpha-glucan branching enzyme: IAR63_05145.

[Further reactions]
* Starch => D-Glucose 1-phosphate. Starch + Orthophosphate <=> Amylose + D-Glucose 1-phosphate (R02111, EC 2.4.1.1). Catalysed by glycogen phosphorylase: glgP (IAR63_05860); 4-alpha-glucanotransferase: malQ (IAR63_07560).
* D-Glucose 1-phosphate => CDP-glucose. CTP + D-Glucose 1-phosphate <=> Diphosphate + CDP-glucose (R00956, EC 2.7.7.33). Catalysed by glucose-1-phosphate cytidylyltransferase: rfbF (IAR63_00225), rfbF (IAR63_02175).
* D-Glucose => D-Glucose 6-phosphate. ATP + D-Glucose <=> ADP + D-Glucose 6-phosphate (R00299, EC 2.7.1.2). Catalysed by glucokinase: IAR63_06350; glucokinase: IAR63_06080, IAR63_10995.
* D-Glucose 6-phosphate <=> D-Fructose 6-phosphate (R00771, EC 5.3.1.9). Catalysed by glucose-6-phosphate isomerase: IAR63_01400.
* Starch <=> Dextrin + Maltose (R02112, EC 3.2.1.1, 3.2.1.133). Catalysed by alpha-amylase: IAR63_10155; cyclomaltodextrinase / maltogenic alpha-amylase / neopullulanase: IAR63_03080.
* Maltose => D-Glucose + Amylose. Amylose + n D-Glucose <=> n Maltose (R05196, EC 2.4.1.25). Catalysed by 4-alpha-glucanotransferase: malQ.
* Cyclomaltodextrin => Maltodextrin. Cyclomaltodextrin + H2O <=> Maltodextrin (R03122, EC 3.2.1.54). Catalysed by cyclomaltodextrinase / maltogenic alpha-amylase / neopullulanase: IAR63_03080.
* Maltodextrin => Maltose. Maltodextrin + H2O <=> Maltose (R11262, EC 3.2.1.1, 3.2.1.133). Catalysed by alpha-amylase: IAR63_10155; cyclomaltodextrinase / maltogenic alpha-amylase / neopullulanase: IAR63_03080.
* Sucrose 6'-phosphate => Sucrose. Sucrose 6'-phosphate + H2O <=> Sucrose + Orthophosphate (R00805, EC 3.1.3.24). Catalysed by sucrose-6-phosphatase: IAR63_05280.
* D-Fructose => D-Fructose 6-phosphate. ATP + D-Fructose <=> ADP + D-Fructose 6-phosphate (R00760, EC 2.7.1.4). Catalysed by fructokinase: IAR63_00610.

[Compounds on the reference map, across all species]
UDP-glucose; D-Glucose; D-Fructose 6-phosphate; Sucrose; D-Glucose 6-phosphate; D-Fructose; D-Glucose 1-phosphate; Cellobiose; Maltose; Isomaltose; Starch; Dextran; GDP-glucose; ADP-glucose; CDP-glucose; beta-D-Glucose 1-phosphate; alpha,alpha'-Trehalose 6-phosphate; Amylose; Dextrin; Cellulose; beta-D-Glucoside; 1,3-beta-D-Glucan; Cyclomaltodextrin; alpha,alpha-Trehalose; alpha-D-Glucose 1,6-bisphosphate; Levanbiose; Cellodextrin; Maltodextrin; Sucrose 6'-phosphate; Maltose 6'-phosphate; (2,1-beta-D-Fructosyl)n; 6-Phospho-beta-D-glucosyl-(1,4)-D-glucose; 3-Ketosucrose; Levan; 1-alpha-D-[(1->4)-alpha-D-Glucosyl](n-1)-alpha-D-glucopyranoside; Sucrose 6-phosphate; alpha-Maltose 1-phosphate

[Modules complete in this genome]
* Glycogen biosynthesis, glucose-1P => glycogen/starch (M00854)

[Related pathways]
* Glycolysis / Gluconeogenesis; Amino sugar and nucleotide sugar metabolism
